One subsystem of EMBL GEMs Lyngbya aestuarii BL J, a genome-scale metabolic model of Lyngbya aestuarii BL J: 9 reactions and 11 genes.
The model file names no subsystems; reactions are grouped by the subsystem or pathway that their identifiers have in BiGG, VMH, KEGG or MetaCyc, so a group may be only a fragment of its pathway.

1. Aspartate kinase, EC 2.7.2.4
   L-Aspartate + ATP <-> 4-Phospho-L-aspartate + ADP  (cytosol)
   Genes: WP_023067438.1

2. Diaminopimelate epimerase, EC 5.1.1.7
   LL-2,6-Diaminoheptanedioate <-> Meso-2,6-Diaminoheptanedioate  (cytosol)
   Genes: WP_023066047.1

3. Diaminopimelate decarboxylase, EC 4.1.1.20
   Meso-2,6-Diaminoheptanedioate + H+ -> CO2 + L-Lysine  (cytosol)
   Genes: WP_023066907.1

4. Lysine decarboxylase, EC 4.1.1.18
   H+ + L-Lysine -> 1,5-Diaminopentane + CO2  (cytosol)
   Genes: WP_023068718.1

5. Dihydrodipicolinate synthase
   L-Aspartate 4-semialdehyde + Pyruvate -> 2,3-Dihydrodipicolinate + H+ + 2 H2O  (cytosol)
   Genes: WP_023066340.1

6. Dihydrodipicolinate reductase (NADPH), EC 1.3.1.26
   2,3-Dihydrodipicolinate + H+ + NADPH -> NADP+ + 2,3,4,5-Tetrahydrodipicolinate  (cytosol)
   Genes: WP_023065891.1

7. Homoserine kinase, EC 2.7.1.39
   ATP + L-Homoserine -> ADP + H+ + O-Phospho-L-homoserine  (cytosol)
   Genes: WP_023066687.1

8. Threonine synthase, EC 4.2.3.1
   H2O + O-Phospho-L-homoserine -> Phosphate + L-Threonine  (cytosol)
   Genes: WP_023064010.1 or WP_023069237.1

9. Succinyldiaminopimelate transaminase, EC 2.6.1.17
   2-Oxoglutarate + N-Succinyl-LL-2,6-diaminoheptanedioate <-> L-Glutamate + N-Succinyl-2-L-amino-6-oxoheptanedioate  (cytosol)
   Genes: WP_023065292.1 or WP_023068563.1

Genes: WP_023067438.1, WP_023066907.1, WP_023066047.1, WP_023065891.1, WP_023066340.1, WP_023066687.1, WP_023068718.1, WP_023065292.1, WP_023068563.1, WP_023064010.1, WP_023069237.1

Subsystem: Threonine and Lysine Metabolism